Complex: Predicted complex REPIN1-TRIM23-ZNF672
Organism: Homo sapiens
Complex Portal accession: CPX-18172

Components:
1. TRIM23 (E3 ubiquitin-protein ligase TRIM23, UniProt P36406)
2. ZNF672 (Zinc finger protein 672, UniProt Q499Z4)
3. REPIN1 (DNA-binding protein REPIN1, UniProt Q9BWE0)

hu.MAP: huMAP3_04285.1
Evidence: machine learning method evidence used in automatic assertion (ECO:0008004)